Organism: Pisum sativum
Source: MapMan bin assignment (PLAZA 5.0)

Genes assigned to this bin (4):
Psat0s2637g0040 Psat7g007360 Psat2g172320 Psat6g214400

MapMan bin: Phytohormone action > signalling peptides > NCRP (non-cysteine-rich-peptide) category > phytosulfokine activity > pythosulfokine precursor polypeptide (PSK)
Identifier: 11.10.1.2.1
Parent bin: Phytohormone action > signalling peptides > NCRP (non-cysteine-rich-peptide) category > phytosulfokine activity
